Organism: Bradyrhizobium retamae. Proteins placed by automatic annotation (unreviewed entries).

Sub-pathway: glycine from L-serine
Step 1 of 1: glycine hydroxymethyltransferase (EC 2.1.2.1). Genes: glyA (CQ13_07395, A0A0R3MQJ8)
  (6R)-5,10-methylene-5,6,7,8-tetrahydrofolate + glycine + H2O = (6S)-5,6,7,8-tetrahydrofolate + L-serine [RHEA:15481]

Pathway: glycine biosynthesis (amino-acid biosynthesis) in Bradyrhizobium retamae.
